Organism: Dissulfurispira thermophila T55J, genome GCF_014701235.1 (Other_Bacteria); 7 of 12 orthologous groups of one pathway present.

- MetL1, Aspartate kinase (COG0527; EC 2.7.2.4): JTV28_RS02085 (WP_203472975.1, 410 aa)
  L-aspartate + ATP = 4-phospho-L-aspartate + ADP
- Asd, Aspartate-semialdehyde dehydrogenase (COG0136; EC 1.2.1.11): JTV28_RS11650 (WP_203472501.1, 341 aa)
  L-aspartate 4-semialdehyde + phosphate + NADP(+) = 4-phospho-L-aspartate + NADPH + H(+)
- DapA, 4-hydroxy-tetrahydrodipicolinate synthase (COG0329; EC 4.3.3.7): JTV28_RS01660 (WP_203472898.1, 290 aa)
  L-aspartate 4-semialdehyde + pyruvate = (2S,4S)-4-hydroxy-2,3,4,5-tetrahydrodipicolinate + H2O + H(+)
- DapB, 4-hydroxy-tetrahydrodipicolinate reductase (COG0289; EC 1.17.1.8): JTV28_RS05995 (WP_203473683.1, 267 aa)
  (1) (S)-2,3,4,5-tetrahydrodipicolinate + NAD(+) + H2O = (2S,4S)-4-hydroxy-2,3,4,5-tetrahydrodipicolinate + NADH + H(+). (2) (S)-2,3,4,5-tetrahydrodipicolinate + NADP(+) + H2O = (2S,4S)-4-hydroxy-2,3,4,5-tetrahydrodipicolinate + NADPH + H(+)
- DapD, Tetrahydrodipicolinate N-succinyltransferase (COG2171; EC 2.3.1.117): JTV28_RS06405 (WP_203471542.1, 193 aa)
  (S)-2,3,4,5-tetrahydrodipicolinate + succinyl-CoA + H2O = (S)-2-succinylamino-6-oxoheptanedioate + CoA
- DapF, Diaminopimelate epimerase (COG0253; EC 5.1.1.7): JTV28_RS01670 (WP_203472900.1, 368 aa)
  (2S,6S)-2,6-diaminopimelate = meso-2,6-diaminopimelate
- LysA, Diaminopimelate decarboxylase (COG0019; EC 4.1.1.20): JTV28_RS01675 (WP_203472901.1, 417 aa), JTV28_RS10700 (WP_203472331.1, 377 aa)
  meso-2,6-diaminopimelate + H(+) = L-lysine + CO2
Not found in this genome: AbgB (COG1473), ARO8 (COG1167), LysX (COG0189), Lys2b (COG3320), Saccharopine reductase (COG1748)

Pathway or system: Lysine biosynthesis.
